TCA cycle in Pseudomonas aeruginosa PAO1

Genome GCF_000006765.1 (Gammaproteobacteria); 15 of 16 orthologous groups present.

- GltA, Citrate synthase (COG0372; EC 2.3.3.16): PA0795 (NP_249486.1, 375 aa), PA1580 (NP_250271.1, 428 aa)
  oxaloacetate + acetyl-CoA + H2O = citrate + CoA + H(+)
- AcnA, Aconitase A (COG1048; EC 4.2.1.3): PA0794 (NP_249485.1, 868 aa), PA1562 (NP_250253.1, 910 aa)
  citrate = D-threo-isocitrate
- AcnB, Aconitase B (COG1049; EC 4.2.1.3): PA1787 (NP_250478.1, 869 aa)
  citrate = D-threo-isocitrate
- Icd, Isocitrate dehydrogenase (COG0538; EC 1.1.1.42): PA2623 (NP_251313.1, 418 aa)
  D-threo-isocitrate + NADP(+) = 2-oxoglutarate + CO2 + NADPH
- IcdM, Isocitrate dehydrogenase (COG2838; EC 1.1.1.42): PA2624 (NP_251314.1, 741 aa)
  D-threo-isocitrate + NADP(+) = 2-oxoglutarate + CO2 + NADPH
- LeuB, Isocitrate dehydrogenase (COG0473; EC 1.1.1.42): PA3118 (NP_251808.1, 360 aa)
  D-threo-isocitrate + NADP(+) = 2-oxoglutarate + CO2 + NADPH
- SucA, 2-oxoglutarate dehydrogenase complex, dehydrogenase (E1) component (COG0567; EC 1.2.4.2): PA1585 (NP_250276.1, 943 aa)
  N(6)-[(R)-lipoyl]-L-lysyl-[protein] + 2-oxoglutarate + H(+) = N(6)-[(R)-S(8)-succinyldihydrolipoyl]-L-lysyl-[protein] + CO2
- SucD, Succinyl-CoA synthetase, alpha subunit (COG0074; EC 6.2.1.5): PA1589 (NP_250280.1, 295 aa)
  succinate + ATP + CoA = succinyl-CoA + ADP + phosphate
- SucC, Succinyl-CoA synthetase, beta subunit (COG0045; EC 6.2.1.5): PA1588 (NP_250279.1, 388 aa)
  succinate + ATP + CoA = succinyl-CoA + ADP + phosphate
- SdhA, Succinate dehydrogenase, flavoprotein subunit (COG1053; EC 1.3.5.1): PA1583 (NP_250274.1, 590 aa), PA2243 (NP_250933.1, 577 aa), PA2298 (NP_250988.1, 574 aa)
  a quinone + succinate = fumarate + a quinol
- SdhB/FrdB, Succinate dehydrogenase, Fe-S protein subunit (COG0479; EC 1.3.5.1): PA1584 (NP_250275.1, 235 aa)
  a quinone + succinate = fumarate + a quinol
- TtdA, Fumarate hydratase class I, N-terminal domain (COG1951; EC 4.2.1.2): PA4333 (NP_253023.1, 507 aa)
  (S)-malate = fumarate + H2O
- FumA, Fumarate hydratase class I, C-terminal domain (COG1838; EC 4.2.1.2): PA4333 (NP_253023.1, 507 aa)
  (S)-malate = fumarate + H2O
- FumC, Fumarase hydratase, class II (COG0114; EC 4.2.1.2): PA0854 (NP_249545.1, 464 aa), PA4470 (NP_253160.1, 458 aa)
  (S)-malate = fumarate + H2O
- AllD, Malate dehydrogenase (COG2055; EC 1.1.1.37): PA1252 (NP_249943.1, 334 aa)
  (S)-malate + NAD(+) = oxaloacetate + NADH + H(+)
Not found in this genome: Mdh (COG0039)
